Nutrient uptake > nitrogen assimilation > nitrate uptake system > nitrate transceptor (NRT1.1)
Oryza sativa ssp. japonica, MapMan bin assignment (PLAZA 5.0)

Identifier: 25.1.2.1
Parent bin: Nutrient uptake > nitrogen assimilation > nitrate uptake system

Genes assigned to this bin (2):
- LOC9271131 (protein NRT1/ PTR FAMILY 6.3)
- LOC4344690 (protein NRT1/ PTR FAMILY 6.3)
